Pathway: Toluene degradation - Comamonas kerstersii
KEGG pathway cke00623
Organism: Comamonas kerstersii (Prokaryotes > Bacteria > Betaproteobacteria > Comamonas)
Derived from the reference map by orthology, which does not show that the pathway is active here.
Class: Metabolism > Xenobiotics biodegradation and metabolism

Reactions
  Benzaldehyde => Benzoate. Benzaldehyde + NAD+ + H2O <=> Benzoate + NADH + H+ (R01419, EC 1.2.1.28). Catalysed by benzaldehyde dehydrogenase (NAD): B5M06_10295.
  3-Hydroxybenzaldehyde => 3-Hydroxybenzoate. 3-Hydroxybenzaldehyde + NAD+ + H2O <=> 3-Hydroxybenzoate + NADH + H+ (R07667, EC 1.2.1.28). Catalysed by benzaldehyde dehydrogenase (NAD): B5M06_10295.
  4-Cresol => 4-Hydroxybenzaldehyde. 4-Cresol + 4 Oxidized azurin + H2O <=> 4-Hydroxybenzaldehyde + 4 Reduced azurin + 4 H+ (R02675, EC 1.17.9.1). Catalysed by 4-cresol dehydrogenase (hydroxylating) flavoprotein subunit: B5M06_10280.
  4-Hydroxybenzaldehyde => 4-Hydroxybenzoate. 4-Hydroxybenzaldehyde + NAD+ + H2O <=> 4-Hydroxybenzoate + NADH + H+ (R01293, EC 1.2.1.28). Catalysed by benzaldehyde dehydrogenase (NAD): B5M06_10295.
  2,4-Dimethylphenol => 4-Hydroxy-3-methylbenzaldehyde. 2,4-Dimethylphenol + 4 Oxidized azurin + H2O <=> 4-Hydroxy-3-methylbenzaldehyde + 4 Reduced azurin + 4 H+ (R11194, EC 1.17.9.1). Catalysed by 4-cresol dehydrogenase (hydroxylating) flavoprotein subunit: B5M06_10280.
